MapMan bin: RNA processing > organelle machinery > RNA modification > C-to-U RNA editing > PPR-type RNA editing factor activities > RNA editing factor (ELI1)
Species: Trifolium pratense
Database: MapMan bin assignment (PLAZA 5.0)
Identifier: 16.11.3.3.4.47
Parent bin: RNA processing > organelle machinery > RNA modification > C-to-U RNA editing > PPR-type RNA editing factor activities

Genes assigned to this bin (1):
- TPR.G23875
